MapMan bin: RNA processing > organelle machinery > RNA modification > C-to-U RNA editing > PPR-type RNA editing factor activities > RNA editing factor (DOT4)
Species: Triticum aestivum
Database: MapMan bin assignment (PLAZA 5.0)
Identifier: 16.11.3.3.4.59
Parent bin: RNA processing > organelle machinery > RNA modification > C-to-U RNA editing > PPR-type RNA editing factor activities

Genes assigned to this bin (3):
- LOC123077677 (pentatricopeptide repeat-containing protein DOT4, chloroplastic)
- TraesCS3A03G0312100
- TraesCS3B03G0370200
